AGORA2 Eggerthella lenta 16A: Vitamin B6 metabolism
Organism: Eggerthella lenta 16A
7 reactions and 14 genes.

1. Erythrose 4-phosphate dehydrogenase (E4PD), EC 1.2.1.72
   D-Erythrose 4-phosphate + H2O + NAD+ <=> 4-Phospho-D-erythronate + 2 H+ + NADH  (cytosol)
   Genes: Eggerthella_lenta_16A.CDS.1431_CDS or Eggerthella_lenta_16A.CDS.1431

2. Pyridoxine biosynthesis glutamine amidotransferase (PLPS), EC 2.4.2.-
   Glyceraldehyde 3-phosphate + L-glutamine + D-ribulose 5-phosphate(2-) => L-glutamate + 3 H2O + H+ + phosphate + Pyridoxal 5-phosphate  (cytosol)
   Genes: (Eggerthella_lenta_16A.CDS.2601 or Eggerthella_lenta_16A.CDS.2601_CDS) or (Eggerthella_lenta_16A.CDS.2600_CDS or Eggerthella_lenta_16A.CDS.2600)

3. O-Phospho-4-hydroxy-L-threonine:2-oxoglutarate aminotransferase (OHPBAT), EC 2.6.1.52
   L-glutamate + 2-Oxo-3-hydroxy-4-phosphobutanoate <=> 2-Oxoglutarate + O-Phospho-4-hydroxy-L-threonine  (cytosol)
   Genes: Eggerthella_lenta_16A.CDS.175 or Eggerthella_lenta_16A.CDS.175_CDS

4. 4-Hydroxy-L-threonine synthase (4HTHRS), EC 4.2.3.1
   H2O + O-Phospho-4-hydroxy-L-threonine => 4-Hydroxy-L-threonine + phosphate  (cytosol)
   Genes: Eggerthella_lenta_16A.CDS.2409_CDS or Eggerthella_lenta_16A.CDS.2409

5. Pyridoxamine Kinase (PYDAMK), EC 2.7.1.35
   ATP + Pyridoxamine => ADP + H+ + Pyridoxamine 5-phosphate  (cytosol)
   Genes: (Eggerthella_lenta_16A.CDS.1155 or Eggerthella_lenta_16A.CDS.1155_CDS) or (Eggerthella_lenta_16A.CDS.314 or Eggerthella_lenta_16A.CDS.314_CDS)

6. Pyridoxal Kinase (PYDXK), EC 2.7.1.35
   ATP + Pyridoxal => ADP + H+ + Pyridoxal 5-phosphate  (cytosol)
   Genes: (Eggerthella_lenta_16A.CDS.1155_CDS or Eggerthella_lenta_16A.CDS.1155) or (Eggerthella_lenta_16A.CDS.314_CDS or Eggerthella_lenta_16A.CDS.314)

7. Pyridoxine Kinase (PYDXNK), EC 2.7.1.35
   ATP + Pyridoxine => ADP + H+ + Pyridoxine 5-phosphate  (cytosol)
   Genes: (Eggerthella_lenta_16A.CDS.1155 or Eggerthella_lenta_16A.CDS.1155_CDS) or (Eggerthella_lenta_16A.CDS.314 or Eggerthella_lenta_16A.CDS.314_CDS)

Genes: Eggerthella_lenta_16A.CDS.2409_CDS, Eggerthella_lenta_16A.CDS.2409, Eggerthella_lenta_16A.CDS.1431_CDS, Eggerthella_lenta_16A.CDS.1431, Eggerthella_lenta_16A.CDS.175, Eggerthella_lenta_16A.CDS.175_CDS, Eggerthella_lenta_16A.CDS.2601, Eggerthella_lenta_16A.CDS.2601_CDS, Eggerthella_lenta_16A.CDS.2600_CDS, Eggerthella_lenta_16A.CDS.2600, Eggerthella_lenta_16A.CDS.1155, Eggerthella_lenta_16A.CDS.1155_CDS, Eggerthella_lenta_16A.CDS.314, Eggerthella_lenta_16A.CDS.314_CDS